Sack1f
Organism: Mus musculus (translated from human by orthology)
Evidence: text mining, prediction, high-throughput screens or automatic expansion of pathway diagrams; not curated as such by hand
Identifier: A0A0R4J033

Text-mined or predicted regulation:
- Transcription factors without a cited paper, each regulates transcription of Sack1f: Atf7, Gm28047, Hmbox1, Tp63 [ReMap, DoRothEA confidence D]; Cebpa, Tfap2c, Vdr [ARACNe-GTEx, PAZAR, DoRothEA confidence D]; Ctcf, E2f1, Egr1, Ets1, Fos, Foxa1, Gata3, Prdm14, Stat1 [PAZAR, DoRothEA confidence D]